Proline degradation in Parolsenella catena JCM 31932

Genome GCF_003966955.1 (Actinomycetota); 1 of 2 orthologous groups present.

- AdhE, Succinate-semialdehyde dehydrogenase (COG1012; EC 1.2.1.16): Pcatena_RS03120 (WP_126421534.1, 873 aa), Pcatena_RS07100 (WP_126422931.1, 459 aa)
  (1) succinate semialdehyde + NADP(+) + H2O = succinate + NADPH + 2 H(+). (2) succinate semialdehyde + NAD(+) + H2O = succinate + NADH + 2 H(+)
Not found in this genome: PutA (COG0506)
